L-arginine degradation via ADI pathway in Actinoplanes digitatis

Class: Amino-acid degradation. Proteins placed by automatic annotation (unreviewed entries).

Sub-pathway: carbamoyl phosphate from L-arginine
Step 1 of 2: arginine deiminase (EC 3.5.3.6). Genes: arcA (BJ971_007911, A0A7W7I6L0)
  L-arginine + H2O = L-citrulline + NH4(+) [RHEA:19597]
